Novobiocin biosynthesis - Halobacterium hubeiense
KEGG pathway hhb00401
Organism: Halobacterium hubeiense (Prokaryotes > Archaea > Methanobacteriota > Halobacterium)
Genes are placed on KEGG's reference pathway by orthology. The organism may not use every step.
Class: Metabolism > Biosynthesis of other secondary metabolites

[Reactions]
- L-Tyrosine <=> 3-(4-Hydroxyphenyl)pyruvate. L-Tyrosine + 2-Oxoglutarate <=> 3-(4-Hydroxyphenyl)pyruvate + L-Glutamate (R00734, EC 2.6.1.1, 2.6.1.9). Catalysed by aspartate aminotransferase: aspC3 (Hhub_1674), aspC2 (Hhub_1814), aspC6 (Hhub_2403); histidinol-phosphate aminotransferase: hisC (Hhub_2231).
- Prephenate => 3-(4-Hydroxyphenyl)pyruvate. Prephenate + NAD+ <=> 3-(4-Hydroxyphenyl)pyruvate + CO2 + NADH + H+ (R01728, EC 1.3.1.12). Catalysed by prephenate dehydrogenase: tyrA (Hhub_2547).
